TCFL5: predicted functional interactions
Reactome functional interaction network. Organism: Homo sapiens.

- TCFL5 has a predicted functional interaction (classifier score) with GPBP1 (0.90), THAP11 (0.88), ZNF382 (0.88).